A KEGG organism pathway
Organism: Bacterioplanes sanyensis (Prokaryotes > Bacteria > other Gammaproteobacteria > Bacterioplanes)
Genes are placed on KEGG's reference pathway by orthology. The organism may not use every step.

## Reaction sequence 1 (genes listed for only part of it)
1) Acetyl-CoA + Oxaloacetate <=> Citrate. Citrate + CoA <=> Acetyl-CoA + H2O + Oxaloacetate (R00351, EC 2.3.3.1, 2.3.3.5). Catalysed by citrate synthase: gltA (CHH28_15660); 2-methylcitrate synthase: CHH28_14940.
2) Citrate <=> cis-Aconitate. Citrate <=> cis-Aconitate + H2O (R01325, EC 4.2.1.3). Catalysed by aconitate hydratase 2 / 2-methylisocitrate dehydratase: acnB (CHH28_13210).
3) cis-Aconitate <=> Isocitrate. Isocitrate <=> cis-Aconitate + H2O (R01900, EC 4.2.1.3). Catalysed by aconitate hydratase 2 / 2-methylisocitrate dehydratase: acnB.
4) Isocitrate => Glyoxylate. Isocitrate <=> Succinate + Glyoxylate (R00479, EC 4.1.3.1). Catalysed by isocitrate/methylisocitrate lyase: CHH28_11575.
5) Acetyl-CoA + Glyoxylate <=> (S)-Malate. (S)-Malate + CoA <=> Acetyl-CoA + H2O + Glyoxylate (R00472, EC 2.3.3.9). Catalysed by malate synthase: CHH28_15530.
6) (S)-Malate <=> Oxaloacetate. Reaction R00342. No gene is listed for this step.

## Further reactions
- Acetyl-CoA => Acetoacetyl-CoA. 2 Acetyl-CoA <=> CoA + Acetoacetyl-CoA (R00238, EC 2.3.1.9). Catalysed by acetyl-CoA C-acetyltransferase: CHH28_02350, CHH28_07755, CHH28_09880, CHH28_10515, CHH28_16600.
- Acetoacetyl-CoA => (R)-3-Hydroxybutanoyl-CoA. (R)-3-Hydroxybutanoyl-CoA + NADP+ <=> Acetoacetyl-CoA + NADPH + H+ (R01977, EC 1.1.1.36). Catalysed by acetoacetyl-CoA reductase: CHH28_14760.
- (R)-3-Hydroxybutanoyl-CoA => Crotonoyl-CoA. (R)-3-Hydroxybutanoyl-CoA <=> Crotonoyl-CoA + H2O (R03027, EC 4.2.1.55). Catalysed by 3-hydroxybutyryl-CoA dehydratase: CHH28_13925.
- 2-Phosphoglycolate => Glycolate. 2-Phosphoglycolate + H2O <=> Glycolate + Orthophosphate (R01334, EC 3.1.3.18). Catalysed by phosphoglycolate phosphatase: CHH28_14915, CHH28_16070.
- Glycine => L-Serine. 5,10-Methylenetetrahydrofolate + Glycine + H2O <=> Tetrahydrofolate + L-Serine (R00945, EC 2.1.2.1). Catalysed by glycine hydroxymethyltransferase: glyA (CHH28_19140).
- D-Glycerate => 3-Phospho-D-glycerate. ATP + D-Glycerate <=> ADP + 3-Phospho-D-glycerate (R01514, EC 2.7.1.31). Catalysed by D-glycerate 3-kinase: CHH28_12735.
- Glycine => Ammonia. Glycine + Tetrahydrofolate + NAD+ <=> 5,10-Methylenetetrahydrofolate + Ammonia + CO2 + NADH + H+ (R01221, EC 1.4.1.27). Catalysed by glycine cleavage system P protein (glycine dehydrogenase): gcvP (CHH28_16795); dihydrolipoyl dehydrogenase: CHH28_08075, lpdA (CHH28_15625); glycine cleavage system T protein (aminomethyltransferase): gcvT (CHH28_16785); glycine cleavage system H protein: gcvH (CHH28_16790).
- L-Glutamate => L-Glutamine. ATP + L-Glutamate + Ammonia <=> ADP + Orthophosphate + L-Glutamine (R00253, EC 6.3.1.2). Catalysed by glutamine synthetase: glnA (CHH28_03360).
- Acetate => Acetyl-CoA. ATP + Acetate + CoA <=> AMP + Diphosphate + Acetyl-CoA (R00235, EC 6.2.1.1). Catalysed by acetyl-CoA synthetase: CHH28_10505, acs (CHH28_12270).
- 4-Hydroxy-2-oxoglutarate <=> Pyruvate + Glyoxylate (R00470, EC 4.1.3.42). Catalysed by 2-dehydro-3-deoxyphosphogluconate aldolase / (4S)-4-hydroxy-2-oxoglutarate aldolase: CHH28_12710.
- N-Formylderivatives => Formate. 10-Formyltetrahydrofolate + H2O <=> Formate + Tetrahydrofolate (R00944, EC 3.5.1.10). Catalysed by formyltetrahydrofolate deformylase: purU (CHH28_01150).

This pathway is Glyoxylate and dicarboxylate metabolism - Bacterioplanes sanyensis.
KEGG pathway bsan00630
Class: Metabolism > Carbohydrate metabolism

## Modules complete in this genome
- Glycine cleavage system (M00621)
